Reactions with no subsystem in Lachancea thermotolerans (part 19 of 20)
Subsystem of ecModel (Yeast-Species-GEMs, ec_Lachancea_thermotolerans_GEM), a genome-scale metabolic model of Lachancea thermotolerans. It holds 3504 reactions and 642 genes.

3218. L-arginyl-tRNA(Arg):protein arginyltransferase (reversible) (r_4239_REV), EC 2.3.2.8
   H+ + tRNA(Arg) + L-Arginyl-protein → Arg-tRNA(Arg) + Protein  (cytoplasm)
   Genes: C5DHW4_LACTC
   Note: NOTES: added after new annotation (PR #142)

3219. L-arginyl-tRNA(Arg):protein arginyltransferase (r_4239), EC 2.3.2.8
   Arg-tRNA(Arg) + Protein → H+ + tRNA(Arg) + L-Arginyl-protein  (cytoplasm)
   Genes: C5DHW4_LACTC
   Note: NOTES: added after new annotation (PR #142)

3220. (R)-Acetoin:NAD+ oxidoreductase (r_4153), EC 1.1.1.303
   (R)-acetoin + NAD → H+ + NADH + diacetyl  (cytoplasm)
   Genes: C5DFX0_LACTC
   Note: NOTES: added after new annotation (PR #142)

3221. (S)-acetoin:D+ oxidoreductase (r_4691), EC 1.1.1.304
   H+ + NADH + diacetyl → NAD + (S)-acetoin  (cytoplasm)
   Genes: C5DNH6_LACTC

3222. (R)-Acetoin:NAD+ oxidoreductase (reversible) (r_4153_REV), EC 1.1.1.303
   H+ + NADH + diacetyl → (R)-acetoin + NAD  (cytoplasm)
   Genes: C5DFX0_LACTC
   Note: NOTES: added after new annotation (PR #142)

3223. (R)-acetoin transport (r_4614)
   (R)-acetoin [cytoplasm] + H+ [cytoplasm] → H+ [nucleus] + (R)-acetoin [nucleus]
   Note: NOTES: added after Gapfilling (PR #185); MNXR95426

3224. Probable diacetyl reductase [(R)-acetoin forming] 2 (EC 1.1.1.303) (r_4154)
   NAD [nucleus] + (R)-acetoin [nucleus] → H+ [cytoplasm] + diacetyl [nucleus] + NADH [nucleus]
   Genes: C5DFX0_LACTC
   Note: NOTES: added after new annotation (PR #142)

3225. Probable diacetyl reductase [(R)-acetoin forming] 2 (EC 1.1.1.303) (reversible) (r_4154_REV)
   H+ [cytoplasm] + diacetyl [nucleus] + NADH [nucleus] → NAD [nucleus] + (R)-acetoin [nucleus]
   Genes: C5DFX0_LACTC
   Note: NOTES: added after new annotation (PR #142)

3226. (R)-acetoin transport (reversible) (r_4614_REV)
   H+ [nucleus] + (R)-acetoin [nucleus] → (R)-acetoin [cytoplasm] + H+ [cytoplasm]
   Note: NOTES: added after Gapfilling (PR #185); MNXR95426

3227. acetyl-CoA:acetoin O-acetyltransferase (r_5223), EC 2.3.1.190
   (R)-acetoin + CoA + NAD → acetaldehyde + acetyl-CoA + H+ + NADH  (cytoplasm)
   Note: NOTES: added after Gapfilling;

3228. ADP-ribose 1''-phosphate phosphatase (EC 3.1.3.84) (EC 3.2.2.-) ([Protein ADP-ribosylglutamate] hydrolase) (r_4157)
   H2O + ADP-D-ribose 1''-phosphate → phosphate + ADP-ribose  (cytoplasm)
   Genes: C5DBE3_LACTC
   Note: NOTES: added after new annotation (PR #142)

3229. ADP-ribose pyrophosphatase (EC 3.6.1.13) (ADP-ribose diphosphatase) (ADP-ribose phosphohydrolase) (Adenosine diphosphoribose pyrophosphatase) (ADPR-PPase) (r_4160)
   H2O + ADP-ribose → AMP + 2 H+ + D-ribofuranose 5-phosphate  (cytoplasm)
   Genes: C5DL70_LACTC
   Note: NOTES: added after new annotation (PR #142)

3230. ADP-ribose pyrophosphatase (EC 3.6.1.13) (ADP-ribose diphosphatase) (ADP-ribose phosphohydrolase) (Adenosine diphosphoribose pyrophosphatase) (ADPR-PPase) (reversible) (r_4160_REV)
   AMP + 2 H+ + D-ribofuranose 5-phosphate → H2O + ADP-ribose  (cytoplasm)
   Genes: C5DL70_LACTC
   Note: NOTES: added after new annotation (PR #142)

3231. ADP-ribose transport (r_4603)
   ADP-ribose [cytoplasm] → ADP-ribose [nucleus]
   Note: NOTES: added after Gapfilling (PR #185); MNXR95481

3232. ADP-ribose transport (reversible) (r_4603_REV)
   ADP-ribose [nucleus] → ADP-ribose [cytoplasm]
   Note: NOTES: added after Gapfilling (PR #185); MNXR95481

3233. ADP-ribose 1''-phosphate phosphatase (EC 3.1.3.84) (EC 3.2.2.-) ([Protein ADP-ribosylglutamate] hydrolase) (reversible) (r_4157_REV)
   phosphate + ADP-ribose → H2O + ADP-D-ribose 1''-phosphate  (cytoplasm)
   Genes: C5DBE3_LACTC
   Note: NOTES: added after new annotation (PR #142)

3234. oxalate:CoA ligase (AMP-forming) (r_4164), EC 6.-.-.-
   ATP + CoA + Oxalate → AMP + diphosphate + Oxalyl-CoA  (peroxisome)
   Genes: C5E2N8_LACTC
   Note: NOTES: added after new annotation (PR #142)

3235. oxalate:CoA ligase (AMP-forming) (reversible) (r_4164_REV), EC 6.-.-.-
   AMP + diphosphate + Oxalyl-CoA → ATP + CoA + Oxalate  (peroxisome)
   Genes: C5E2N8_LACTC
   Note: NOTES: added after new annotation (PR #142)

3236. Probable metabolite transport protein YBR241C (r_4169)
   D-galactose [cytoplasm] → D-galactose [vacuole]
   Genes: C5E2K4_LACTC
   Note: NOTES: added after new annotation (PR #142)

3237. Probable metabolite transport protein YBR241C (reversible) (r_4169_REV)
   D-galactose [vacuole] → D-galactose [cytoplasm]
   Genes: C5E2K4_LACTC
   Note: NOTES: added after new annotation (PR #142)

3238. Probable ATP-dependent permease (r_4174)
   cholesterol [endoplasmic reticulum] → cholesterol [endoplasmic reticulum membrane]
   Genes: C5E3E6_LACTC
   Note: NOTES: added after new annotation (PR #142)

3239. Probable ATP-dependent permease (reversible) (r_4174_REV)
   cholesterol [endoplasmic reticulum membrane] → cholesterol [endoplasmic reticulum]
   Genes: C5E3E6_LACTC
   Note: NOTES: added after new annotation (PR #142)

3240. Putative aryl-alcohol dehydrogenase AAD3 (EC 1.1.1.-) (r_4175)
   NAD + 3-chlorobenzyl alcohol → H+ + NADH + 3-chlorobenzaldehyde  (cytoplasm)
   Genes: C5DJ14_LACTC or C5DC54_LACTC
   Note: NOTES: added after new annotation (PR #142)

3241. Putative aryl-alcohol dehydrogenase AAD3 (EC 1.1.1.-) (reversible) (r_4175_REV)
   H+ + NADH + 3-chlorobenzaldehyde → NAD + 3-chlorobenzyl alcohol  (cytoplasm)
   Genes: C5DJ14_LACTC or C5DC54_LACTC
   Note: NOTES: added after new annotation (PR #142)

3242. Putative aryl-alcohol dehydrogenase AAD3 (EC 1.1.1.-) (r_4176)
   NAD + 3-hydroxybenzyl alcohol → H+ + NADH + 3-hydroxybenzaldehyde  (cytoplasm)
   Genes: C5DJ14_LACTC or C5DC54_LACTC
   Note: NOTES: added after new annotation (PR #142)

3243. Putative aryl-alcohol dehydrogenase AAD3 (EC 1.1.1.-) (reversible) (r_4176_REV)
   H+ + NADH + 3-hydroxybenzaldehyde → NAD + 3-hydroxybenzyl alcohol  (cytoplasm)
   Genes: C5DJ14_LACTC or C5DC54_LACTC
   Note: NOTES: added after new annotation (PR #142)

3244. Putative aryl-alcohol dehydrogenase AAD3 (EC 1.1.1.-) (r_4177)
   NAD + 3-methylbenzyl alcohol → H+ + NADH + 3-methylbenzaldehyde  (cytoplasm)
   Genes: C5DJ14_LACTC or C5DC54_LACTC
   Note: NOTES: added after new annotation (PR #142)

3245. Putative aryl-alcohol dehydrogenase AAD3 (EC 1.1.1.-) (reversible) (r_4177_REV)
   H+ + NADH + 3-methylbenzaldehyde → NAD + 3-methylbenzyl alcohol  (cytoplasm)
   Genes: C5DJ14_LACTC or C5DC54_LACTC
   Note: NOTES: added after new annotation (PR #142)

3246. Putative aryl-alcohol dehydrogenase AAD3 (EC 1.1.1.-) (r_4178)
   NAD + 4-isopropylbenzyl alcohol → H+ + NADH + p-cumic aldehyde  (cytoplasm)
   Genes: C5DJ14_LACTC or C5DC54_LACTC
   Note: NOTES: added after new annotation (PR #142)

3247. Putative aryl-alcohol dehydrogenase AAD3 (EC 1.1.1.-) (reversible) (r_4178_REV)
   H+ + NADH + p-cumic aldehyde → NAD + 4-isopropylbenzyl alcohol  (cytoplasm)
   Genes: C5DJ14_LACTC or C5DC54_LACTC
   Note: NOTES: added after new annotation (PR #142)

3248. Putative aryl-alcohol dehydrogenase AAD3 (EC 1.1.1.-) (r_4179)
   NAD + 4-methylbenzyl alcohol → H+ + NADH + 4-methylbenzaldehyde  (cytoplasm)
   Genes: C5DJ14_LACTC or C5DC54_LACTC
   Note: NOTES: added after new annotation (PR #142)

3249. Putative aryl-alcohol dehydrogenase AAD3 (EC 1.1.1.-) (reversible) (r_4179_REV)
   H+ + NADH + 4-methylbenzaldehyde → NAD + 4-methylbenzyl alcohol  (cytoplasm)
   Genes: C5DJ14_LACTC or C5DC54_LACTC
   Note: NOTES: added after new annotation (PR #142)

3250. Benzyl alcohol:NAD+ oxidoreductase (r_4180), EC 1.1.1.-
   NAD + benzyl alcohol → H+ + NADH + benzaldehyde  (cytoplasm)
   Genes: C5DJ14_LACTC or C5DC54_LACTC
   Note: NOTES: added after new annotation (PR #142)

3251. Benzyl alcohol:NAD+ oxidoreductase (reversible) (r_4180_REV), EC 1.1.1.-
   H+ + NADH + benzaldehyde → NAD + benzyl alcohol  (cytoplasm)
   Genes: C5DJ14_LACTC or C5DC54_LACTC
   Note: NOTES: added after new annotation (PR #142)

3252. 4a-hydroxytetrahydrobiopterin hydro-lyase (r_4189), EC 4.2.1.96
   4a-Hydroxytetrahydrobiopterin → H2O + Dihydrobiopterin  (mitochondrion)
   Genes: C5DGR5_LACTC
   Note: NOTES: added after new annotation (PR #142)

3253. 4a-hydroxytetrahydrobiopterin hydro-lyase (reversible) (r_4189_REV), EC 4.2.1.96
   H2O + Dihydrobiopterin → 4a-Hydroxytetrahydrobiopterin  (mitochondrion)
   Genes: C5DGR5_LACTC
   Note: NOTES: added after new annotation (PR #142)

3254. 2-Deoxy-D-glucose 6-phosphate phosphohydrolase (r_4191), EC 3.1.3.68
   H2O + 2-deoxy-D-glucose 6-phosphate → phosphate + 2-deoxy-D-glucose  (cytoplasm)
   Genes: C5DBP8_LACTC
   Note: NOTES: added after new annotation (PR #142)

3255. 2-Deoxy-D-glucose 6-phosphate phosphohydrolase (reversible) (r_4191_REV), EC 3.1.3.68
   phosphate + 2-deoxy-D-glucose → H2O + 2-deoxy-D-glucose 6-phosphate  (cytoplasm)
   Genes: C5DBP8_LACTC
   Note: NOTES: added after new annotation (PR #142)

3256. Zinc transporter YKE4 (r_4194)
   Zn(2+) [cytoplasm] → Zn(2+) [endoplasmic reticulum]
   Genes: C5DHH5_LACTC
   Note: NOTES: added after new annotation (PR #142)

3257. Zinc transporter YKE4 (reversible) (r_4194_REV)
   Zn(2+) [endoplasmic reticulum] → Zn(2+) [cytoplasm]
   Genes: C5DHH5_LACTC
   Note: NOTES: added after new annotation (PR #142)

3258. Zn(2+) transport (reversible) (r_4591_REV)
   H+ [cytoplasm] + Zn(2+) [cytoplasm] → H+ [extracellular] + Zn(2+) [extracellular]
   Genes: C5DDE5_LACTC or C5DL10_LACTC
   Note: NOTES:added for BiomassUpdate (PR #174)

3259. Zn(2+) transport (r_4591)
   H+ [extracellular] + Zn(2+) [extracellular] → H+ [cytoplasm] + Zn(2+) [cytoplasm]
   Genes: C5DDE5_LACTC or C5DL10_LACTC
   Note: NOTES:added for BiomassUpdate (PR #174)

3260. Zinc transporter YKE4 (r_4195)
   Zn(2+) [mitochondrion] → Zn(2+) [vacuole]
   Genes: C5E3Q2_LACTC
   Note: NOTES: added after new annotation (PR #142)

3261. Zinc transporter YKE4 (reversible) (r_4195_REV)
   Zn(2+) [vacuole] → Zn(2+) [mitochondrion]
   Genes: C5E3Q2_LACTC
   Note: NOTES: added after new annotation (PR #142)

3262. 4-nitrophenyl phosphate phosphohydrolase (r_4220), EC 3.1.3.41
   H2O + 4-nitrophenyl phosphate → H+ + phosphate + 4-nitrophenol  (cytoplasm)
   Genes: C5DD40_LACTC
   Note: NOTES: added after new annotation (PR #142)

3263. 4-nitrophenyl phosphate phosphohydrolase (reversible) (r_4220_REV), EC 3.1.3.41
   H+ + phosphate + 4-nitrophenol → H2O + 4-nitrophenyl phosphate  (cytoplasm)
   Genes: C5DD40_LACTC
   Note: NOTES: added after new annotation (PR #142)

3264. Broad-range acid phosphatase DET1 (EC 3.1.3.-) (Decreased ergosterol transport protein 1) (r_4225)
   ATP [cytoplasm] + H2O [cytoplasm] + sterols [extracellular] → ADP [cytoplasm] + H+ [cytoplasm] + phosphate [cytoplasm] + sterols [cytoplasm]
   Genes: C5DDZ9_LACTC or C5DIW9_LACTC
   Note: NOTES: added after new annotation (PR #142)

3265. Broad-range acid phosphatase DET1 (EC 3.1.3.-) (Decreased ergosterol transport protein 1) (reversible) (r_4225_REV)
   ADP [cytoplasm] + H+ [cytoplasm] + phosphate [cytoplasm] + sterols [cytoplasm] → ATP [cytoplasm] + H2O [cytoplasm] + sterols [extracellular]
   Genes: C5DDZ9_LACTC or C5DIW9_LACTC
   Note: NOTES: added after new annotation (PR #142)

3266. acyl-CoA:sn-glycerol-3-phosphate 1-O-acyltransferase (r_4277), EC 2.3.1.51
   Acyl-CoA + 1-acyl-sn-glycerol 3-phosphate → CoA + 1,2-diacyl-sn-glycerol 3-phosphate  (endoplasmic reticulum)
   Genes: C5DN06_LACTC or C5DJ89_LACTC
   Note: NOTES: added after new annotation (PR #142)

3267. acyl-CoA:sn-glycerol-3-phosphate 1-O-acyltransferase (reversible) (r_4277_REV), EC 2.3.1.51
   CoA + 1,2-diacyl-sn-glycerol 3-phosphate → Acyl-CoA + 1-acyl-sn-glycerol 3-phosphate  (endoplasmic reticulum)
   Genes: C5DN06_LACTC or C5DJ89_LACTC
   Note: NOTES: added after new annotation (PR #142)

3268. D-Glyceraldehyde:NAD+ oxidoreductase (r_4291), EC 1.2.1.3
   D-glyceraldehyde + H2O + NAD → 2 H+ + NADH + D-Glycerate  (cytoplasm)
   Genes: C5DGE1_LACTC
   Note: NOTES: added after new annotation (PR #142)

3269. D-Glyceraldehyde:NAD+ oxidoreductase (reversible) (r_4291_REV), EC 1.2.1.3
   2 H+ + NADH + D-Glycerate → D-glyceraldehyde + H2O + NAD  (cytoplasm)
   Genes: C5DGE1_LACTC
   Note: NOTES: added after new annotation (PR #142)

3270. 2-Propyn-1-al:NAD+ oxidoreductase (r_4295), EC 1.2.1.3
   H2O + NAD + 2-Propynal → 2 H+ + NADH + Propynoate  (cytoplasm)
   Genes: C5DGE1_LACTC
   Note: NOTES: added after new annotation (PR #142)

3271. 2-Propyn-1-al:NAD+ oxidoreductase (reversible) (r_4295_REV), EC 1.2.1.3
   2 H+ + NADH + Propynoate → H2O + NAD + 2-Propynal  (cytoplasm)
   Genes: C5DGE1_LACTC
   Note: NOTES: added after new annotation (PR #142)

3272. D-Glucuronolactone:NAD+ oxidoreductase (r_4296), EC 1.2.1.3
   2 H2O + NAD + D-Glucuronolactone → 3 H+ + NADH + D-Glucarate  (cytoplasm)
   Genes: C5DGE1_LACTC
   Note: NOTES: added after new annotation (PR #142)

3273. D-Glucuronolactone:NAD+ oxidoreductase (reversible) (r_4296_REV), EC 1.2.1.3
   3 H+ + NADH + D-Glucarate → 2 H2O + NAD + D-Glucuronolactone  (cytoplasm)
   Genes: C5DGE1_LACTC
   Note: NOTES: added after new annotation (PR #142)

3274. 4-Trimethylammoniobutanal:NAD+ 1-oxidoreductase; 4-Trimethylammoniobutanal:NAD+ oxidoreductase (r_4297), EC 1.2.1.3
   H2O + NAD + 4-Trimethylammoniobutanal → H+ + NADH + 4-Trimethylammoniobutanoate  (cytoplasm)
   Genes: C5DGE1_LACTC
   Note: NOTES: added after new annotation (PR #142)

3275. 4-Trimethylammoniobutanal:NAD+ 1-oxidoreductase; 4-Trimethylammoniobutanal:NAD+ oxidoreductase (reversible) (r_4297_REV), EC 1.2.1.3
   H+ + NADH + 4-Trimethylammoniobutanoate → H2O + NAD + 4-Trimethylammoniobutanal  (cytoplasm)
   Genes: C5DGE1_LACTC
   Note: NOTES: added after new annotation (PR #142)

3276. (S)-Methylmalonate semialdehyde:NAD+ oxidoreductase (r_4298), EC 1.2.1.3
   H2O + NAD + (S)-Methylmalonate semialdehyde → 2 H+ + NADH + Methylmalonate  (cytoplasm)
   Genes: C5DGE1_LACTC
   Note: NOTES: added after new annotation (PR #142)

3277. (S)-Methylmalonate semialdehyde:NAD+ oxidoreductase (reversible) (r_4298_REV), EC 1.2.1.3
   2 H+ + NADH + Methylmalonate → H2O + NAD + (S)-Methylmalonate semialdehyde  (cytoplasm)
   Genes: C5DGE1_LACTC
   Note: NOTES: added after new annotation (PR #142)

3278. Imidazole acetaldehyde:NAD+ oxidoreductase (r_4299), EC 1.2.1.3
   H2O + NAD + Imidazole-4-acetaldehyde → H+ + NADH + Imidazole-4-acetate  (cytoplasm)
   Genes: C5DGE1_LACTC
   Note: NOTES: added after new annotation (PR #142)

3279. Imidazole acetaldehyde:NAD+ oxidoreductase (reversible) (r_4299_REV), EC 1.2.1.3
   H+ + NADH + Imidazole-4-acetate → H2O + NAD + Imidazole-4-acetaldehyde  (cytoplasm)
   Genes: C5DGE1_LACTC
   Note: NOTES: added after new annotation (PR #142)

3280. 3alpha,7alpha-Dihydroxy-5beta-cholestan-26-al:NAD+ oxidoreductase (r_4300), EC 1.2.1.3
   H2O + NAD + 3alpha,7alpha-Dihydroxy-5beta-cholestan-26-al → 2 H+ + NADH + 3alpha,7alpha-Dihydroxy-5beta-cholestanate  (cytoplasm)
   Genes: C5DGE1_LACTC
   Note: NOTES: added after new annotation (PR #142)

3281. 3alpha,7alpha-Dihydroxy-5beta-cholestan-26-al:NAD+ oxidoreductase (reversible) (r_4300_REV), EC 1.2.1.3
   2 H+ + NADH + 3alpha,7alpha-Dihydroxy-5beta-cholestanate → H2O + NAD + 3alpha,7alpha-Dihydroxy-5beta-cholestan-26-al  (cytoplasm)
   Genes: C5DGE1_LACTC
   Note: NOTES: added after new annotation (PR #142)

3282. 5-Hydroxyindoleacetaldehyde:NAD+ oxidoreductase (r_4301), EC 1.2.1.3
   H2O + NAD + 5-Hydroxyindoleacetaldehyde → H+ + NADH + 5-Hydroxyindoleacetate  (cytoplasm)
   Genes: C5DGE1_LACTC
   Note: NOTES: added after new annotation (PR #142)

3283. 5-Hydroxyindoleacetaldehyde:NAD+ oxidoreductase (reversible) (r_4301_REV), EC 1.2.1.3
   H+ + NADH + 5-Hydroxyindoleacetate → H2O + NAD + 5-Hydroxyindoleacetaldehyde  (cytoplasm)
   Genes: C5DGE1_LACTC
   Note: NOTES: added after new annotation (PR #142)

3284. N4-Acetylaminobutanal:NAD+ oxidoreductase (r_4302), EC 1.2.1.3
   H2O + NAD + N4-Acetylaminobutanal → 2 H+ + NADH + 4-Acetamidobutanoate  (cytoplasm)
   Genes: C5DGE1_LACTC
   Note: NOTES: added after new annotation (PR #142)

3285. N4-Acetylaminobutanal:NAD+ oxidoreductase (reversible) (r_4302_REV), EC 1.2.1.3
   2 H+ + NADH + 4-Acetamidobutanoate → H2O + NAD + N4-Acetylaminobutanal  (cytoplasm)
   Genes: C5DGE1_LACTC
   Note: NOTES: added after new annotation (PR #142)

3286. Fatty aldehyde dehydrogenase HFD1 (EC 1.2.1.3) (r_4303)
   H2O + trans-3-Chloroallyl aldehyde → 2 H+ + trans-3-Chloroacrylic acid  (cytoplasm)
   Genes: C5DGE1_LACTC
   Note: NOTES: added after new annotation (PR #142)

3287. Fatty aldehyde dehydrogenase HFD1 (EC 1.2.1.3) (reversible) (r_4303_REV)
   2 H+ + trans-3-Chloroacrylic acid → H2O + trans-3-Chloroallyl aldehyde  (cytoplasm)
   Genes: C5DGE1_LACTC
   Note: NOTES: added after new annotation (PR #142)

3288. Fatty aldehyde dehydrogenase HFD1 (EC 1.2.1.3) (r_4304)
   H2O + cis-3-Chloroallyl aldehyde → 2 H+ + cis-3-Chloroacrylic acid  (cytoplasm)
   Genes: C5DGE1_LACTC
   Note: NOTES: added after new annotation (PR #142)

3289. Fatty aldehyde dehydrogenase HFD1 (EC 1.2.1.3) (reversible) (r_4304_REV)
   2 H+ + cis-3-Chloroacrylic acid → H2O + cis-3-Chloroallyl aldehyde  (cytoplasm)
   Genes: C5DGE1_LACTC
   Note: NOTES: added after new annotation (PR #142)

3290. Chloroacetaldehyde:NAD+ oxidoreductase (r_4305), EC 1.2.1.3
   H2O + NAD + Chloroacetaldehyde → H+ + NADH + Chloroacetic acid  (cytoplasm)
   Genes: C5DGE1_LACTC
   Note: NOTES: added after new annotation (PR #142)

3291. Chloroacetaldehyde:NAD+ oxidoreductase (reversible) (r_4305_REV), EC 1.2.1.3
   H+ + NADH + Chloroacetic acid → H2O + NAD + Chloroacetaldehyde  (cytoplasm)
   Genes: C5DGE1_LACTC
   Note: NOTES: added after new annotation (PR #142)

3292. Aldehyde:NAD+ oxidoreductase (r_4306), EC 1.2.1.3
   H2O + NAD + Perillyl aldehyde → H+ + NADH + Perillic acid  (cytoplasm)
   Genes: C5DGE1_LACTC
   Note: NOTES: added after new annotation (PR #142)

3293. Aldehyde:NAD+ oxidoreductase (reversible) (r_4306_REV), EC 1.2.1.3
   H+ + NADH + Perillic acid → H2O + NAD + Perillyl aldehyde  (cytoplasm)
   Genes: C5DGE1_LACTC
   Note: NOTES: added after new annotation (PR #142)

3294. farnesal:NAD+ oxidoreductase (r_4307), EC 1.2.1.3
   H2O + NAD + 2-trans,6-trans-Farnesal → H+ + NADH + Farnesoic acid  (cytoplasm)
   Genes: C5DGE1_LACTC
   Note: NOTES: added after new annotation (PR #142)

3295. farnesal:NAD+ oxidoreductase (reversible) (r_4307_REV), EC 1.2.1.3
   H+ + NADH + Farnesoic acid → H2O + NAD + 2-trans,6-trans-Farnesal  (cytoplasm)
   Genes: C5DGE1_LACTC
   Note: NOTES: added after new annotation (PR #142)

3296. Magnesium transporter MRS2, mitochondrial (RNA-splicing protein MRS2) (r_4327)
   Mg(2+) [cytoplasm] → Mg(2+) [mitochondrion]
   Genes: C5DG28_LACTC
   Note: NOTES: added after new annotation (PR #142)

3297. Magnesium transporter MRS2, mitochondrial (RNA-splicing protein MRS2) (reversible) (r_4327_REV)
   Mg(2+) [mitochondrion] → Mg(2+) [cytoplasm]
   Genes: C5DG28_LACTC
   Note: NOTES: added after new annotation (PR #142)

3298. Mg(2+) transport (reversible) (r_4592_REV)
   H+ [cytoplasm] + Mg(2+) [cytoplasm] → H+ [extracellular] + Mg(2+) [extracellular]
   Genes: C5DK42_LACTC or C5DEC4_LACTC or C5DE01_LACTC or C5DJT6_LACTC or C5DCD1_LACTC or C5DIW4_LACTC or C5DK41_LACTC or C5E3G7_LACTC or Lachancea_thermotolerans@Seq_4646
   Note: NOTES:added for BiomassUpdate (PR #174)

3299. Mg(2+) transport (r_4592)
   H+ [extracellular] + Mg(2+) [extracellular] → H+ [cytoplasm] + Mg(2+) [cytoplasm]
   Genes: C5DK42_LACTC or C5DEC4_LACTC or C5DE01_LACTC or C5DJT6_LACTC or C5DCD1_LACTC or C5DIW4_LACTC or C5DK41_LACTC or C5E3G7_LACTC or Lachancea_thermotolerans@Seq_4646
   Note: NOTES:added for BiomassUpdate (PR #174)

3300. [1,4-(N-Acetyl-beta-D-glucosaminyl)]n glycanohydrolase (r_4331), EC 3.2.1.14
   chitin + H2O → N-Acetyl-D-glucosamine  (cytoplasm)
   Genes: C5DJF1_LACTC or C5DN90_LACTC
   Note: NOTES: added after new annotation (PR #142)

3301. [1,4-(N-Acetyl-beta-D-glucosaminyl)]n glycanohydrolase (reversible) (r_4331_REV), EC 3.2.1.14
   N-Acetyl-D-glucosamine → chitin + H2O  (cytoplasm)
   Genes: C5DJF1_LACTC or C5DN90_LACTC
   Note: NOTES: added after new annotation (PR #142)

3302. Copper-transporting ATPase (EC 3.6.3.54) (Cu(2+)-ATPase) (r_4334)
   ATP [cytoplasm] + H2O [cytoplasm] + Cu2(+) [cytoplasm] → ADP [cytoplasm] + H+ [cytoplasm] + phosphate [cytoplasm] + Cu2(+) [Golgi]
   Genes: C5DJJ4_LACTC
   Note: NOTES: added after new annotation (PR #142)

3303. glycerol 2-phosphate(2-) transport (r_4341)
   glycerol 2-phosphate(2-) [extracellular] → glycerol 2-phosphate(2-) [cytoplasm]
   Note: NOTES: added after the Biolog update (PR #149); bigg:EX_glyc2p_e;glycerol 2-phosphate(2-)_P Source

3304. Glycerol-2-phosphate phosphohydrolase (r_4342), EC 3.1.3.19
   H2O + glycerol 2-phosphate(2-) → glycerol + phosphate  (cytoplasm)
   Note: NOTES: added after the Biolog update (PR #149); rhea:13105;glycerol 2-phosphate(2-)_P Source

3305. glycerol 2-phosphate(2-) transport (reversible) (r_4341_REV)
   glycerol 2-phosphate(2-) [cytoplasm] → glycerol 2-phosphate(2-) [extracellular]
   Note: NOTES: added after the Biolog update (PR #149); bigg:EX_glyc2p_e;glycerol 2-phosphate(2-)_P Source

3306. L-Threonine phosphate transport in via proton symport (r_4343)
   H+ [extracellular] + O-phospho-L-threonine [extracellular] → H+ [cytoplasm] + O-phospho-L-threonine [cytoplasm]
   Note: NOTES: added after the Biolog update (PR #149); seed:rxn11407;O-phospho-L-threonine_P Source

3307. acid phosphatase / phosphotransferase (r_4344), EC 3.1.3.-
   H2O + O-phospho-L-threonine → L-threonine + phosphate  (cytoplasm)
   Note: NOTES: added after the Biolog update (PR #149); rhea:30579;O-phospho-L-threonine_P Source

3308. L-Threonine phosphate transport in via proton symport (reversible) (r_4343_REV)
   H+ [cytoplasm] + O-phospho-L-threonine [cytoplasm] → H+ [extracellular] + O-phospho-L-threonine [extracellular]
   Note: NOTES: added after the Biolog update (PR #149); seed:rxn11407;O-phospho-L-threonine_P Source

3309. alkaline phosphatase (r_4345), EC 3.1.3.-
   H2O + guanosine 2'-monophosphate → guanosine + phosphate  (cytoplasm)
   Note: NOTES: added after the Biolog update (PR #149); metacyc:RXN-14512;guanosine 2'-monophosphate_P Source

3310. Guanosine transport via proton symport (r_4346)
   H+ [extracellular] + guanosine 2'-monophosphate [extracellular] → H+ [cytoplasm] + guanosine 2'-monophosphate [cytoplasm]
   Note: NOTES: added after the Biolog update (PR #149); guanosine 2'-monophosphate_P Source

3311. Guanosine transport via proton symport (reversible) (r_4346_REV)
   H+ [cytoplasm] + guanosine 2'-monophosphate [cytoplasm] → H+ [extracellular] + guanosine 2'-monophosphate [extracellular]
   Note: NOTES: added after the Biolog update (PR #149); guanosine 2'-monophosphate_P Source

3312. Guanosine 3'-phosphate phosphohydrolase (r_4347), EC 3.1.3.6
   H2O + 3'-GMP → guanosine + phosphate  (cytoplasm)
   Note: NOTES: added after the Biolog update (PR #149); rhea:27862;3'-GMP_P Source

3313. Guanosine transport via proton symport(for 3'-GMP) (r_4348)
   H+ [extracellular] + 3'-GMP [extracellular] → H+ [cytoplasm] + 3'-GMP [cytoplasm]
   Note: NOTES: added after the Biolog update (PR #149); 3'-GMP_P Source

3314. Guanosine transport via proton symport(for 3'-GMP) (reversible) (r_4348_REV)
   H+ [cytoplasm] + 3'-GMP [cytoplasm] → H+ [extracellular] + 3'-GMP [extracellular]
   Note: NOTES: added after the Biolog update (PR #149); 3'-GMP_P Source

3315. 2-Phosphoglycolate transport in/out via proton symport (r_4349)
   H+ [extracellular] + 2-phosphoglycolate [extracellular] → H+ [cytoplasm] + 2-phosphoglycolate [cytoplasm]
   Note: NOTES: added after the Biolog update (PR #149); seed:rxn05473;2-phosphoglycolate_P Source

3316. 2-Phosphoglycolate transport in/out via proton symport (reversible) (r_4349_REV)
   H+ [cytoplasm] + 2-phosphoglycolate [cytoplasm] → H+ [extracellular] + 2-phosphoglycolate [extracellular]
   Note: NOTES: added after the Biolog update (PR #149); seed:rxn05473;2-phosphoglycolate_P Source

3317. alkaline phosphatase (r_4351), EC 3.1.3.-
   H2O + cysteamine S-phosphate → phosphate + cysteamine  (cytoplasm)
   Note: NOTES: added after the Biolog update (PR #149); rhea:37251;cysteamine S-phosphate_P Source

3318. Cysteamine:oxygen oxidoreductase (r_4353), EC 1.13.11.19
   oxygen + cysteamine → H+ + hypotaurine  (cytoplasm)
   Note: NOTES: added after the Biolog update (PR #149); rhea:14409;cysteamine S-phosphate_P Source

3319. hypotaurine:NAD+ oxidoreductase (r_4354), EC 1.8.1.3
   H2O + NAD + hypotaurine → H+ + NADH + taurine  (cytoplasm)
   Note: NOTES: added after the Biolog update (PR #149); rhea:17385;cysteamine S-phosphate_P Source

3320. Cysteamine transport via proton antiport (reversible) (r_4480_REV)
   H+ [cytoplasm] + cysteamine [cytoplasm] → H+ [extracellular] + cysteamine [extracellular]
   Note: NOTES: added after the Biolog update (PR #149); seed:rxn12622;cysteamine S-phosphate_P Source

3321. Cysteamine transport via proton antiport (r_4480)
   H+ [extracellular] + cysteamine [extracellular] → H+ [cytoplasm] + cysteamine [cytoplasm]
   Note: NOTES: added after the Biolog update (PR #149); seed:rxn12622;cysteamine S-phosphate_P Source

3322. cysteamine S-phosphate transport via proton symport (r_4352)
   cysteamine S-phosphate [extracellular] → cysteamine S-phosphate [cytoplasm]
   Note: NOTES: added after the Biolog update (PR #149); cysteamine S-phosphate_P Source

3323. cysteamine S-phosphate transport via proton symport (reversible) (r_4352_REV)
   cysteamine S-phosphate [cytoplasm] → cysteamine S-phosphate [extracellular]
   Note: NOTES: added after the Biolog update (PR #149); cysteamine S-phosphate_P Source

3324. alkaline phosphatase (r_4357), EC 3.1.3.-
   H2O + uridine 2'-phosphate → phosphate + uridine  (cytoplasm)
   Note: NOTES: added after the Biolog update (PR #149); rhea:37355;uridine 2'-phosphate_P Source

3325. Uridine 2'-phosphate transport in via proton symport (r_4358)
   H+ [extracellular] + uridine 2'-phosphate [extracellular] → H+ [cytoplasm] + uridine 2'-phosphate [cytoplasm]
   Note: NOTES: added after the Biolog update (PR #149); seed:rxn11403;uridine 2'-phosphate_P Source

3326. Uridine 2'-phosphate transport in via proton symport (reversible) (r_4358_REV)
   H+ [cytoplasm] + uridine 2'-phosphate [cytoplasm] → H+ [extracellular] + uridine 2'-phosphate [extracellular]
   Note: NOTES: added after the Biolog update (PR #149); seed:rxn11403;uridine 2'-phosphate_P Source

3327. Uridine 3'-monophosphate phosphohydrolase (r_4359), EC 3.1.3.6
   H2O + 3'-UMP → phosphate + uridine  (cytoplasm)
   Note: NOTES: added after the Biolog update (PR #149); rhea:27890;3'-UMP_P Source

3328. 3'-UMP transport in via proton symport (r_4360)
   H+ [extracellular] + 3'-UMP [extracellular] → H+ [cytoplasm] + 3'-UMP [cytoplasm]
   Note: NOTES: added after the Biolog update (PR #149); seed:rxn05480;3'-UMP_P Source

3329. 3'-UMP transport in via proton symport (reversible) (r_4360_REV)
   H+ [cytoplasm] + 3'-UMP [cytoplasm] → H+ [extracellular] + 3'-UMP [extracellular]
   Note: NOTES: added after the Biolog update (PR #149); seed:rxn05480;3'-UMP_P Source

3330. Gly-Met transport via proton symport (r_4361)
   H+ [extracellular] + Gly-Met [extracellular] → H+ [cytoplasm] + Gly-Met [cytoplasm]
   Genes: C5DJ04_LACTC or C5DDD5_LACTC or C5DFN4_LACTC or C5DFI5_LACTC
   Note: NOTES: added after the Biolog update (PR #149); seed:rxn12552;Gly-Met_N Source

3331. Gly-Met transport via proton symport (r_4423)
   H+ [cytoplasm] + Gly-Met [cytoplasm] → H+ [vacuole] + Gly-Met [vacuole]
   Note: NOTES: added after the Biolog update (PR #149); seed:rxn12552;Gly-Met_N Source

3332. dipeptidase (r_4362), EC 3.4.13.18
   H2O + Gly-Met → L-methionine + L-glycine  (vacuole)
   Note: NOTES: added after the Biolog update (PR #149); rhea:37323;Gly-Met_N Source

3333. Gly-Met transport via proton symport (reversible) (r_4423_REV)
   H+ [vacuole] + Gly-Met [vacuole] → H+ [cytoplasm] + Gly-Met [cytoplasm]
   Note: NOTES: added after the Biolog update (PR #149); seed:rxn12552;Gly-Met_N Source

3334. Gly-Met transport via proton symport (reversible) (r_4361_REV)
   H+ [cytoplasm] + Gly-Met [cytoplasm] → H+ [extracellular] + Gly-Met [extracellular]
   Genes: C5DJ04_LACTC or C5DDD5_LACTC or C5DFN4_LACTC or C5DFI5_LACTC
   Note: NOTES: added after the Biolog update (PR #149); seed:rxn12552;Gly-Met_N Source

3335. R07420 (r_4363)
   N-phosphocreatine → phosphate + creatinine  (cytoplasm)
   Note: NOTES: added after the Biolog update (PR #149); seed:rxn05129;N-phosphocreatine_P Source

3336. creatinine transport (reversible) (r_4365_REV)
   H+ [cytoplasm] + creatinine [cytoplasm] → H+ [extracellular] + creatinine [extracellular]
   Note: NOTES: added after the Biolog update (PR #149); N-phosphocreatine_P Source

3337. creatinine transport (r_4365)
   H+ [extracellular] + creatinine [extracellular] → H+ [cytoplasm] + creatinine [cytoplasm]
   Note: NOTES: added after the Biolog update (PR #149); N-phosphocreatine_P Source

3338. N-phosphocreatine transport (r_4364)
   H+ [extracellular] + N-phosphocreatine [extracellular] → H+ [cytoplasm] + N-phosphocreatine [cytoplasm]
   Note: NOTES: added after the Biolog update (PR #149); N-phosphocreatine_P Source

3339. N-phosphocreatine transport (reversible) (r_4364_REV)
   H+ [cytoplasm] + N-phosphocreatine [cytoplasm] → H+ [extracellular] + N-phosphocreatine [extracellular]
   Note: NOTES: added after the Biolog update (PR #149); N-phosphocreatine_P Source

3340. acid phosphatase / phosphotransferase (r_4368)
   H2O + O(4)-phospho-L-tyrosine → L-tyrosine + phosphate  (cytoplasm)
   Note: NOTES: added after the Biolog update (PR #149); rhea:30863;O(4)-phospho-L-tyrosine_P Source

3341. Tripolyphosphate transport in via proton symport (r_4369)
   H+ [extracellular] + triphosphate [extracellular] → H+ [cytoplasm] + triphosphate [cytoplasm]
   Note: NOTES: added after the Biolog update (PR #149); seed:rxn05717;triphosphate_P Source

3342. Tripolyphosphate transport in via proton symport (reversible) (r_4369_REV)
   H+ [cytoplasm] + triphosphate [cytoplasm] → H+ [extracellular] + triphosphate [extracellular]
   Note: NOTES: added after the Biolog update (PR #149); seed:rxn05717;triphosphate_P Source

3343. Triphosphate phosphohydrolase (arm) (arm_r_4403)
   H2O + triphosphate → pmet_r_4403  (cytoplasm)
   Genes: C5DFR8_LACTC or C5DLZ4_LACTC

3344. alkaline phosphatase (r_4370), EC 3.1.3.-
   H2O + cytidine 2'-phosphate → cytidine + phosphate  (cytoplasm)
   Note: NOTES: added after the Biolog update (PR #149); rhea:37351;cytidine 2'-phosphate_P Source

3345. Cytidine- 2'- Monophosphate transport in via proton symport (r_4371)
   H+ [extracellular] + cytidine 2'-phosphate [extracellular] → H+ [cytoplasm] + cytidine 2'-phosphate [cytoplasm]
   Note: NOTES: added after the Biolog update (PR #149); seed:rxn05724;cytidine 2'-phosphate_P Source

3346. Cytidine- 2'- Monophosphate transport in via proton symport (reversible) (r_4371_REV)
   H+ [cytoplasm] + cytidine 2'-phosphate [cytoplasm] → H+ [extracellular] + cytidine 2'-phosphate [extracellular]
   Note: NOTES: added after the Biolog update (PR #149); seed:rxn05724;cytidine 2'-phosphate_P Source

3347. cyclic phosphodiesterase (r_4372), EC 3.1.4.37
   H2O + 2',3'-cyclic UMP → H+ + uridine 2'-phosphate  (cytoplasm)
   Note: NOTES: added after the Biolog update (PR #149); rhea:37239;2',3'-cyclic UMP_P Source

3348. 2',3'-Cyclic UMP transport in via proton symport (r_4373)
   H+ [extracellular] + 2',3'-cyclic UMP [extracellular] → H+ [cytoplasm] + 2',3'-cyclic UMP [cytoplasm]
   Note: NOTES: added after the Biolog update (PR #149); seed:rxn11402;2',3'-cyclic UMP_P Source

3349. 2',3'-Cyclic UMP transport in via proton symport (reversible) (r_4373_REV)
   H+ [cytoplasm] + 2',3'-cyclic UMP [cytoplasm] → H+ [extracellular] + 2',3'-cyclic UMP [extracellular]
   Note: NOTES: added after the Biolog update (PR #149); seed:rxn11402;2',3'-cyclic UMP_P Source

3350. 3-Sulfino-L-alanine 4-carboxy-lyase (r_4374), EC 3.13.1.-
   H2O + 3-sulfino-L-alanine → L-alanine + sulphite  (cytoplasm)
   Note: NOTES: added after the Biolog update (PR #149); rhea:28278;3-sulfino-L-alanine_S Source

3351. 3-Sulfino-L-alanine transport via proton antiport (r_4375)
   H+ [extracellular] + 3-sulfino-L-alanine [extracellular] → H+ [cytoplasm] + 3-sulfino-L-alanine [cytoplasm]
   Note: NOTES: added after the Biolog update (PR #149); seed:rxn12567;3-sulfino-L-alanine_S Source

3352. 3-Sulfino-L-alanine transport via proton antiport (reversible) (r_4375_REV)
   H+ [cytoplasm] + 3-sulfino-L-alanine [cytoplasm] → H+ [extracellular] + 3-sulfino-L-alanine [extracellular]
   Note: NOTES: added after the Biolog update (PR #149); seed:rxn12567;3-sulfino-L-alanine_S Source

3353. adenosine 3'-phosphate phosphohydrolase (r_4376), EC 3.1.3.6
   H2O + 3'-AMP → adenosine + phosphate  (cytoplasm)
   Note: NOTES: added after the Biolog update (PR #149); rhea:27898;3'-AMP_P Source

3354. 3AMP transport via diffusion (extracellular to periplasm) (r_4377)
   3'-AMP [extracellular] → 3'-AMP [cytoplasm]
   Note: NOTES: added after the Biolog update (PR #149); seed:rxn07973;3'-AMP_P Source

3355. 3AMP transport via diffusion (extracellular to periplasm) (reversible) (r_4377_REV)
   3'-AMP [cytoplasm] → 3'-AMP [extracellular]
   Note: NOTES: added after the Biolog update (PR #149); seed:rxn07973;3'-AMP_P Source

3356. alpha-glucosidase (r_4378), EC 3.2.1.20
   H2O + 6-O-alpha-D-glucopyranosyl-D-fructofuranose → D-fructose + D-glucose  (cytoplasm)
   Note: NOTES: added after the Biolog update (PR #149); sabiork:11700;6-O-alpha-D-glucopyranosyl-D-fructofuranose_C Source

3357. Palatinose transport in via proton symport (r_4379)
   H+ [extracellular] + 6-O-alpha-D-glucopyranosyl-D-fructofuranose [extracellular] → H+ [cytoplasm] + 6-O-alpha-D-glucopyranosyl-D-fructofuranose [cytoplasm]
   Note: NOTES: added after the Biolog update (PR #149); seed:rxn05629;6-O-alpha-D-glucopyranosyl-D-fructofuranose_C Source

3358. Palatinose transport in via proton symport (reversible) (r_4379_REV)
   H+ [cytoplasm] + 6-O-alpha-D-glucopyranosyl-D-fructofuranose [cytoplasm] → H+ [extracellular] + 6-O-alpha-D-glucopyranosyl-D-fructofuranose [extracellular]
   Note: NOTES: added after the Biolog update (PR #149); seed:rxn05629;6-O-alpha-D-glucopyranosyl-D-fructofuranose_C Source

3359. 5-Dehydro-D-gluconate transport via proton symport (r_4385)
   H+ [extracellular] + 5-dehydro-D-gluconate [extracellular] → H+ [cytoplasm] + 5-dehydro-D-gluconate [cytoplasm]
   Note: NOTES: added after the Biolog update (PR #149); rhea:28819;5-dehydro-D-gluconate_C Source

3360. 5-Dehydro-D-gluconate transport via proton symport (reversible) (r_4385_REV)
   H+ [cytoplasm] + 5-dehydro-D-gluconate [cytoplasm] → H+ [extracellular] + 5-dehydro-D-gluconate [extracellular]
   Note: NOTES: added after the Biolog update (PR #149); rhea:28819;5-dehydro-D-gluconate_C Source

3361. dipeptidase (r_4386), EC 3.4.13.18
   H2O + Ala-Asp → L-aspartate + L-alanine  (vacuole)
   Note: NOTES: added after the Biolog update (PR #149); rhea:37267;Ala-Asp_N Source

3362. ala-L-asp-L transport via proton symport (r_4387)
   H+ [extracellular] + Ala-Asp [extracellular] → H+ [cytoplasm] + Ala-Asp [cytoplasm]
   Genes: C5DJ04_LACTC or C5DDD5_LACTC or C5DFN4_LACTC or C5DFI5_LACTC
   Note: NOTES: added after the Biolog update (PR #149); seed:rxn12628;Ala-Asp_N Source

3363. ala-L-asp-L transport via proton symport (r_4431)
   H+ [cytoplasm] + Ala-Asp [cytoplasm] → H+ [vacuole] + Ala-Asp [vacuole]
   Note: NOTES: added after the Biolog update (PR #149); seed:rxn12628;Ala-Asp_N Source

3364. ala-L-asp-L transport via proton symport (reversible) (r_4431_REV)
   H+ [vacuole] + Ala-Asp [vacuole] → H+ [cytoplasm] + Ala-Asp [cytoplasm]
   Note: NOTES: added after the Biolog update (PR #149); seed:rxn12628;Ala-Asp_N Source

3365. ala-L-asp-L transport via proton symport (reversible) (r_4387_REV)
   H+ [cytoplasm] + Ala-Asp [cytoplasm] → H+ [extracellular] + Ala-Asp [extracellular]
   Genes: C5DJ04_LACTC or C5DDD5_LACTC or C5DFN4_LACTC or C5DFI5_LACTC
   Note: NOTES: added after the Biolog update (PR #149); seed:rxn12628;Ala-Asp_N Source

3366. cyclic phosphodiesterase (r_4388), EC 3.1.4.37
   H2O + 2',3'-cyclic CMP → H+ + cytidine 2'-phosphate  (cytoplasm)
   Note: NOTES: added after the Biolog update (PR #149); rhea:41956;cytidine 2'-phosphate_P Source